Ribosome - Prevotella jejuni
KEGG pathway pje03010
Organism: Prevotella jejuni (Prokaryotes > Bacteria > Bacteroidota > Prevotella)
The steps and any description are KEGG's general ones. This genome's genes are matched to them by orthology.
Class: Genetic Information Processing > Translation

Genes:
CRM71_01265: 16S ribosomal RNA [K01977]
CRM71_07090: 16S ribosomal RNA [K01977]
CRM71_07860: 16S ribosomal RNA [K01977]
CRM71_15070: 16S ribosomal RNA [K01977]
CRM71_01280: 23S ribosomal RNA [K01980]
CRM71_07085: 23S ribosomal RNA [K01980]
CRM71_07855: 23S ribosomal RNA [K01980]
CRM71_15050: 23S ribosomal RNA [K01980]
rrf (CRM71_01285): 5S ribosomal RNA [K01985]
rrf (CRM71_07080): 5S ribosomal RNA [K01985]
rrf (CRM71_07850): 5S ribosomal RNA [K01985]
rrf (CRM71_15045): 5S ribosomal RNA [K01985]
CRM71_12710: 30S ribosomal protein S1 [K02945]
rpsB (CRM71_00475): 30S ribosomal protein S2 [K02967]
CRM71_01670: 30S ribosomal protein S3 [K02982]
CRM71_01770: 30S ribosomal protein S4 [K02986]
CRM71_01725: 30S ribosomal protein S5 [K02988]
CRM71_09585: 30S ribosomal protein S6 [K02990]
CRM71_01625: 30S ribosomal protein S7 [K02992]
CRM71_01710: 30S ribosomal protein S8 [K02994]
CRM71_00480: 30S ribosomal protein S9 [K02996]
CRM71_01635: 30S ribosomal protein S10 [K02946]
CRM71_01765: 30S ribosomal protein S11 [K02948]
CRM71_01620: 30S ribosomal protein S12 [K02950]
CRM71_01760: 30S ribosomal protein S13 [K02952]
CRM71_01705: 30S ribosomal protein S14 [K02954]
CRM71_02720: 30S ribosomal protein S15 [K02956]
CRM71_10915: 30S ribosomal protein S16 [K02959]
CRM71_01685: 30S ribosomal protein S17 [K02961]
rpsR (CRM71_09590): 30S ribosomal protein S18 [K02963]
CRM71_01660: 30S ribosomal protein S19 [K02965]
CRM71_00820: 30S ribosomal protein S20 [K02968]
CRM71_01420: 30S ribosomal protein S21 [K02970]
CRM71_01480: 50S ribosomal protein L1 [K02863]
CRM71_01655: 50S ribosomal protein L2 [K02886]
CRM71_01640: 50S ribosomal protein L3 [K02906]
CRM71_01645: 50S ribosomal protein L4 [K02926]
CRM71_01700: 50S ribosomal protein L5 [K02931]
CRM71_01715: 50S ribosomal protein L6 [K02933]
CRM71_09595: 50S ribosomal protein L9 [K02939]
CRM71_01485: 50S ribosomal protein L10 [K02864]
rplK (CRM71_01475): 50S ribosomal protein L11 [K02867]
CRM71_01490: 50S ribosomal protein L7/L12 [K02935]
CRM71_00485: 50S ribosomal protein L13 [K02871]
CRM71_01690: 50S ribosomal protein L14 [K02874]
CRM71_01735: 50S ribosomal protein L15 [K02876]
CRM71_01675: 50S ribosomal protein L16 [K02878]
CRM71_01780: 50S ribosomal protein L17 [K02879]
CRM71_01720: 50S ribosomal protein L18 [K02881]
CRM71_02105: 50S ribosomal protein L19 [K02884]
CRM71_12020: 50S ribosomal protein L20 [K02887]
rplU (CRM71_03940): 50S ribosomal protein L21 [K02888]
CRM71_01665: 50S ribosomal protein L22 [K02890]
CRM71_01650: 50S ribosomal protein L23 [K02892]
CRM71_01695: 50S ribosomal protein L24 [K02895]
CRM71_05815: 50S ribosomal protein L25/general stress protein Ctc [K02897]
CRM71_03935: 50S ribosomal protein L27 [K02899]
CRM71_10610: 50S ribosomal protein L28 [K02902]
CRM71_01680: 50S ribosomal protein L29 [K02904]
CRM71_01730: 50S ribosomal protein L30 [K02907]
CRM71_15030: type B 50S ribosomal protein L31 [K02909]
CRM71_07065: 50S ribosomal protein L32 [K02911]
rpmG (CRM71_10615): 50S ribosomal protein L33 [K02913]
CRM71_07145: 50S ribosomal protein L34 [K02914]
CRM71_12025: 50S ribosomal protein L35 [K02916]
CRM71_01755: 50S ribosomal protein L36 [K02919]
